EMBL GEMs Syntrophobotulus glycolicus DSM 8271: Arginine and proline metabolism
Organism: Syntrophobotulus glycolicus DSM 8271
31 reactions and 26 genes.
The model file names no subsystems; reactions are grouped by the subsystem or pathway that their identifiers have in BiGG, VMH, KEGG or MetaCyc, so a group may be only a fragment of its pathway.

reaction | equation | compartment | EC | gene rule | PMID
Acetylornithine deacetylase | N2-Acetyl-L-ornithine + H2O → Acetate + Ornithine | cytosol | 3.5.1.16 | - | -
Ornithine carbamoyltransferase | Carbamoyl phosphate + Ornithine ⇌ L-Citrulline + H+ + Phosphate | cytosol | 2.1.3.3 | WP_013623680.1 | -
Argininosuccinate synthase | L-Aspartate + ATP + L-Citrulline → AMP + N(omega)-(L-Arginino)succinate + H+ + Diphosphate | cytosol | 6.3.4.5 | WP_013623681.1 or WP_013625520.1 | -
Argininosuccinate lyase | N(omega)-(L-Arginino)succinate ⇌ L-Arginine + Fumarate | cytosol | 4.3.2.1 | WP_013623686.1 | -
Arginine decarboxylase | L-Arginine + H+ → Agmatine + CO2 | cytosol | 4.1.1.19 | WP_013626168.1 | -
Agmatinase | Agmatine + H2O → Putrescine + Urea | cytosol | 3.5.3.11 | WP_013624183.1 | -
Putrescine Transaminase | 2-Oxoglutarate + Putrescine → 4-Aminobutanal + L-Glutamate | cytosol | 2.6.1.82 | - | -
Aminobutyraldehyde dehydrogenase | 4-Aminobutanal + H2O + NAD+ → 4-Aminobutanoate + 2 H+ + NADH | cytosol | 1.2.1.3 | WP_013624332.1 | -
4-aminobutyrate transaminase | 4-Aminobutanoate + 2-Oxoglutarate → L-Glutamate + Succinic semialdehyde | cytosol | 2.6.1.19 | WP_013623669.1 or WP_013625976.1 | -
N-acetylglutamate synthase | Acetyl-CoA + L-Glutamate → N-Acetyl-L-glutamate + CoA + H+ | cytosol | 2.3.1.1 | WP_013623667.1 or WP_013625350.1 or WP_041445512.1 | -
Acetylglutamate kinase | N-Acetyl-L-glutamate + ATP → N-Acetyl-L-glutamyl 5-phosphate + ADP | cytosol | 2.7.2.8 | WP_013623668.1 | -
N-acetyl-g-glutamyl-phosphate reductase | N-Acetyl-L-glutamate 5-semialdehyde + NADP+ + Phosphate ⇌ N-Acetyl-L-glutamyl 5-phosphate + H+ + NADPH | cytosol | 1.2.1.38 | WP_013623666.1 | -
Acetylornithine transaminase | N2-Acetyl-L-ornithine + 2-Oxoglutarate ⇌ N-Acetyl-L-glutamate 5-semialdehyde + L-Glutamate | cytosol | 2.6.1.11 | WP_013623669.1 | -
Glutamate 5-kinase | ATP + L-Glutamate → ADP + L-Glutamate 5-phosphate | cytosol | 2.7.2.11 | WP_083811229.1 | -
Glutamate-5-semialdehyde dehydrogenase | L-Glutamate 5-phosphate + H+ + NADPH → L-Glutamate 5-semialdehyde + NADP+ + Phosphate | cytosol | 1.2.1.41 | WP_013625305.1 | -
L-glutamate 5-semialdehyde dehydratase (spontaneous) | L-Glutamate 5-semialdehyde → 1-Pyrroline-5-carboxylate + H+ + H2O | cytosol | - | none (spontaneous) | -
Pyrroline-5-carboxylate reductase | 1-Pyrroline-5-carboxylate + 2 H+ + NADPH → NADP+ + L-Proline | cytosol | 1.5.1.2 | WP_013625307.1 | -
Pyrroline-5-carboxylate reductase(nadh) | 1-Pyrroline-5-carboxylate + 2 H+ + NADH → NAD+ + L-Proline | cytosol | 1.5.99.8 | WP_013625307.1 | -
2-keto-4-methylthiobutyrate transamination | L-Glutamate + 2-keto-4-methylthiobutyrate → 2-Oxoglutarate + L-Methionine | cytosol | 2.6.1.5, 2.6.1.57 | WP_013625706.1 | -
Ornithine transaminase | 2-Oxoglutarate + Ornithine → L-Glutamate + L-Glutamate 5-semialdehyde | cytosol | 2.6.1.13 | WP_013623669.1 | -
Succinate-semialdehyde dehydrogenase (NAD) | H2O + NAD+ + Succinic semialdehyde → 2 H+ + NADH + Succinate | cytosol | 1.2.1.24 | WP_013626130.1 | -
Spermidine synthase | S-Adenosylmethioninamine + Putrescine → 5-Methylthioadenosine + H+ + Spermidine | cytosol | 2.5.1.16 | WP_013626167.1 | -
Methylthioadenosine nucleosidase | 5-Methylthioadenosine + H2O → 5-Methylthio-D-ribose + Adenine | cytosol | 3.2.2.9 | WP_013626161.1 | -
5-methylthioribose kinase | 5-Methylthio-D-ribose + ATP → ADP + H+ + 5-Methylthio-5-deoxy-D-ribose 1-phosphate | cytosol | 2.7.1.100 | - | -
5-methylthioribose-1-phosphate isomerase | 5-Methylthio-5-deoxy-D-ribose 1-phosphate ⇌ 5-Methylthio-5-deoxy-D-ribulose 1-phosphate | cytosol | 5.3.1.23 | WP_013625462.1 | -
5-Methylthio-5-deoxy-D-ribulose 1-phosphate dehydratase | 5-Methylthio-5-deoxy-D-ribulose 1-phosphate → H2O + 2,3-diketo-5-methylthio-1-phosphopentane | cytosol | 4.2.1.109 | - | -
2,3-diketo-5-methylthio-1-phosphopentane degradation reaction | H2O + O2 + 2,3-diketo-5-methylthio-1-phosphopentane → Formate + 2 H+ + Phosphate + 2-keto-4-methylthiobutyrate | cytosol | - | - | -
5  methylthioadenosine phosphorylase | 5-Methylthioadenosine + Phosphate → Adenine + 5-Methylthio-5-deoxy-D-ribose 1-phosphate | cytosol | 2.4.2.28 | - | -
Ornithine Decarboxylase | H+ + Ornithine → CO2 + Putrescine | cytosol | 4.1.1.17 | WP_013626168.1 | -
Adenosylmethionine decarboxylase | S-Adenosyl-L-methionine + H+ → S-Adenosylmethioninamine + CO2 | cytosol | 4.1.1.50 | WP_013626214.1 | -
Carbamoyl-phosphate synthase (glutamine-hydrolysing) | 2 ATP + L-Glutamine + H2O + Bicarbonate → 2 ADP + Carbamoyl phosphate + L-Glutamate + 2 H+ + Phosphate | cytosol | 6.3.5.5 | (WP_013623670.1 and WP_013623671.1) or (WP_013623670.1 and WP_013623911.1) | -

Genes: WP_013623669.1, WP_013625976.1, WP_013624332.1, WP_013623668.1, WP_013623667.1, WP_013625350.1, WP_041445512.1, WP_013626214.1, WP_013624183.1, WP_013623666.1, WP_013626168.1, WP_013623686.1, WP_013623681.1, WP_013625520.1, WP_013623670.1, WP_013623671.1, WP_013623911.1, WP_013625305.1, WP_083811229.1, WP_013626161.1, WP_013625462.1, WP_013623680.1, WP_013625307.1, WP_013626167.1, WP_013626130.1, WP_013625706.1